L-proline biosynthesis in Metarhizium guizhouense ARSEF 977

Class: Amino-acid biosynthesis. Proteins placed by automatic annotation (unreviewed entries).

Sub-pathway: L-glutamate 5-semialdehyde from L-glutamate
Step 2 of 2: glutamate-5-semialdehyde dehydrogenase (EC 1.2.1.41). Genes: MGU_05010 (A0A0B4H6X3)
  L-glutamate 5-semialdehyde + phosphate + NADP(+) = L-glutamyl 5-phosphate + NADPH + H(+) [RHEA:19541]

Sub-pathway: L-glutamate 5-semialdehyde from L-ornithine
Step 1 of 1: ornithine aminotransferase (EC 2.6.1.13). Genes: MGU_05409 (A0A0B4H5R6), MGU_03944 (A0A0B4I7P5)
  a 2-oxocarboxylate + L-ornithine = L-glutamate 5-semialdehyde + an L-alpha-amino acid [RHEA:13877]

Sub-pathway: L-proline from L-glutamate 5-semialdehyde
Step 1 of 1: pyrroline-5-carboxylate reductase (EC 1.5.1.2). Genes: MGU_01867 (A0A0B4H6H1)
  L-proline + NADP(+) = (S)-1-pyrroline-5-carboxylate + NADPH + 2 H(+) [RHEA:14109]
